phylloquinol biosynthesis

Organism: Manihot esculenta
Source: CassavaCyc table of unknown date (computationally predicted pathway/genome database)

Identifier: PWY-5027
Synonyms: vitamin K1 biosynthesis; phylloquinone biosynthesis
Pathway class: Phylloquinol Biosynthesis; Vitamin Biosynthesis
Part of: superpathway of phylloquinol biosynthesis
Linked pathways: 1,4-dihydroxy-2-naphthoate -> 1,4-dihydroxy-2-naphthoate biosynthesis II (plants); chorismate -> chorismate biosynthesis I
Evidence in the reference record: computational

Summary (from the reference record of this pathway):
General background: Phylloquinone (vitamin K1, 2-methyl-3-phytyl-1,4-naphthoquinone) acts as the electron transfer cofactor A1 of photosystem I (PS I) in higher plants and cyanobacteria. In microbial organisms a very similar compound menaquinone (menaquinol-8 biosynthesis) plays an essential role in several anaerobic electron transport systems [PMID 8626063]. The chemical structure of menaquinone (vitamin K2) exhibits a partly unsaturated predominantly C-40 side chain whereas phylloquinone consists of a mostly saturated, C-20 phytyl side chain [PMID 15686525]. The biosynthesis of phylloquinone was studied in detail in the cyanobacteria Synechocystis sp. PCC 6803 and the genes encoding enzymes of this pathway were identified by comparison with genes encoding enzymes of the menaquinone biosynthetic pathway in Escherichia coli [PMID 8626063]. With the isolation and functional confirmation of the homolog genes in Synechocystis encoding for phytyl transferase, 1,4-dihydroxy-2-naphthoate synthase [PMID 10722690], 2-phytyl-1,4-naphthoquinone methyltransferase [PMID 11772039], SHCHC synthase and o-succinylbenzoic acid-CoA synthase most of the enzymatic steps of the phylloquinone bisoynthesis have been determined and proven to be highly identical with those in the menaquinone biosynthesis. The biosynthesis of certain components of the multienzyme complex PS I of cyanobacteria and plants such as phylloquinone have been found to follow analogous routes including corresponding enzymatic activities which reflects the function and phylogenetic origin of PS I in photosynthetic species. About the pathway: The enzymatic steps involved in the biosynthesis of phylloquinone in cyanobacteria and plants are almost identical to the biosynthetic route leading to the microbial complement menaquinone. However, it has been demonstrated in cell suspensions of Galium mollugo that the formation of the key intermediate 1,4-dihydroxy-2-naphtoate (DHNA) preferably occurs via 4-(2'-carboxyphenyl)-4-oxobutyryl CoA. The o-succinylbenzoate CoA ligase catalyzes the attachment of the CoA to the C1 of the side chain of o-succinylbenzoate (OSB), creating the "aliphatic" variant of o-succinylbenzoate-CoA instead of forming the "aromatic" isomer where the CoA ester is attached to the aromatic carboxyl group. The following reaction, the prenylation of DHNA is the discernible step between phylloquinone and menaquinone biosynthesis. The DHNA phytyltransferase catalyzes the attachment of a C-20 phytyl side chain leading to demethylphylloquinone [PMID 15686525], whereas the microbial DHNA octaprenyltransferase attaches a C-40 side chain forming demethylmenaquinone-8. It has been found that phylloquinone is not absolutely required for efficient electron transfer in PS I [PMID 10722690]. In Synechocystis sp. PCC 6803 benzoquinones such as plastoquinone-9, usually acting as secondary electron acceptor in PS II [PMID 11470786] [PMID 15681848] can efficiently replace phylloquinone in the A1-site of PS I as a one-electron cofactor. However, as shown in an Arabidopsis mutant the deficiency of phylloquinone causes distortions in the thylakoid structure of chloroplasts, may abolish PS I and affects the functionality of PS II [PMID 15686525].

Steps:
1. 1,4-dihydroxy-2-naphthoate + an oxidized electron carrier => 2-carboxy-1,4-naphthoquinone + a reduced two electron carrier (RXN-17066)
   no enzyme is linked to this step in the database
2. 2-carboxy-1,4-naphthoquinone + phytyl diphosphate + H+ => demethylphylloquinone + diphosphate + CO2 (EC 2.5.1.130; RXN-7568)
   enzyme: 1,4-dihydroxy-2-naphthoate phytyltransferase, encoded by Manes.07G034700
3. demethylphylloquinone + NADPH + H+ => demethylphylloquinol + NADP+ (EC 1.6.5.12; RXN-17007)
   no enzyme is linked to this step in the database
4. S-adenosyl-L-methionine + demethylphylloquinol => phylloquinol + S-adenosyl-L-homocysteine + H+ (EC 2.1.1.329; RXN-7569)
   enzyme: demethylphylloquinol methyltransferase, encoded by Manes.03G114800, Manes.12G025500, Manes.13G027200, Manes.15G084500

Genes (5): Manes.07G034700, Manes.03G114800, Manes.12G025500, Manes.13G027200, Manes.15G084500
